Glutathione biosynthesis in Nannizzia gypsea CBS 118893

Class: Sulfur metabolism. Proteins placed by automatic annotation (unreviewed entries).

Sub-pathway: glutathione from L-cysteine and L-glutamate
Step 1 of 2: glutamate--cysteine ligase (EC 6.3.2.2). Genes: MGYG_00662 (E5R119)
  L-cysteine + L-glutamate + ATP = gamma-L-glutamyl-L-cysteine + ADP + phosphate + H(+) [RHEA:13285]
Step 2 of 2: glutathione synthase (EC 6.3.2.3). Genes: MGYG_03727 (E4UTL3)
  gamma-L-glutamyl-L-cysteine + glycine + ATP = glutathione + ADP + phosphate + H(+) [RHEA:13557]

Not placed at a step:
Other members. Genes: MGYG_00722 (E5R1D2)
